Organism: Pseudomonas aeruginosa
Category: Metabolic

## Description
Nicotinamide adenine dinucleotide (NAD) can be biosynthesized from L-aspartic acid.This amino acid reacts with oxygen through an L-aspartate oxidase resulting in a hydrogen ion, hydrogen peroxide and an iminoaspartic acid. The latter compound interacts with dihydroxyacetone phosphate through a quinolinate synthase A, resulting in a phosphate, water, and a quinolic acid. Quinolic acid interacts with phosphoribosyl pyrophosphate and hydrogen ion through a quinolinate phosphoribosyltransferase resulting in pyrophosphate, carbon dioxide and nicotinate beta-D-ribonucleotide. This last compound is adenylated through an ATP driven nicotinate-mononucleotide adenylyltransferase releasing a pyrophosphate and resulting in a nicotinic acid adenine dinucleotide. Nicotinic acid adenine dinucleotide is processed through an NAD synthetase, NH3-dependent in two different manners. In the first case, Nicotinic acid adenine dinucleotide interacts with ATP, L-glutamine and water through the enzyme and results in hydrogen ion, AMP, pyrophosphate, L-glutamic acid and NAD. In the second case, Nicotinic acid adenine dinucleotide interacts with ATP and ammonium through the enzyme resulting in a pyrophosphate, AMP, hydrogen ion and NAD. NAD then proceeds to regulate its own pathway by repressing L-aspartate oxidase. As a general rule, most prokaryotes utilize the aspartate de novo pathway, in which the nicotinate moiety of NAD is synthesized from aspartate , while in eukaryotes, the de novo pathway starts with tryptophan.

## Steps
1. L-Aspartic acid + Oxygen => Hydrogen Ion + Hydrogen peroxide + Iminoaspartic acid; in Cytosol
2. Dihydroxyacetone phosphate + Iminoaspartic acid => Phosphate + Quinolinic acid + 2 Water; catalyst: quinolinate synthase (nadA); EC 2.5.1.72; in Cytosol
3. Hydrogen Ion + Phosphoribosyl pyrophosphate + Quinolinic acid => nicotinate β-D-ribonucleotide + Pyrophosphate + Carbon dioxide; catalyst: quinolinate phosphoribosyltransferase; EC 2.4.2.19; in Cytosol
4. nicotinate β-D-ribonucleotide + Adenosine triphosphate + Hydrogen Ion => Pyrophosphate + Nicotinic acid adenine dinucleotide; catalyst: Probable nicotinate-nucleotide adenylyltransferase (nadD); EC 2.7.7.18; in Cytosol
5. Water + Nicotinic acid adenine dinucleotide + Adenosine triphosphate + L-Glutamine => Hydrogen Ion + Adenosine monophosphate + L-Glutamic acid + NAD + Pyrophosphate; catalyst: NAD synthetase, NH3-dependent (nadE); EC 6.3.1.5; in Cytoplasm
6. Adenosine triphosphate + Nicotinic acid adenine dinucleotide + Ammonium => NAD + Adenosine monophosphate + Hydrogen Ion + Pyrophosphate; catalyst: NAD synthetase, NH3-dependent (nadE); EC 6.3.1.5; in Cytosol

## Linked pathways
Aspartate Metabolism (SMP0000809) via L-Aspartic acid

## Proteins
NH(3)-dependent NAD(+) synthetase (nadE, A6VD32); Quinolinate synthase A (nadA, A6V9L0); Probable nicotinate-nucleotide adenylyltransferase (nadD, B7V8A6)

## Metabolites
Adenosine monophosphate; Adenosine triphosphate; Ammonium; Carbon dioxide; Dihydroxyacetone phosphate; Hydrogen Ion; Hydrogen peroxide; Iminoaspartic acid; L-Aspartic acid; L-Glutamic acid; L-Glutamine; NAD; Nicotinic acid adenine dinucleotide; Oxygen; Phosphate; Phosphoribosyl pyrophosphate; Pyrophosphate; Quinolinic acid; Water; nicotinate β-D-ribonucleotide

Pathway: NAD Biosynthesis (SMP0121297, PW122605)